Ribosome 50S subunit in Aegicerativicinus sediminis SM2-F

Genome GCF_015476115.1 (Bacteroidota); 33 of 33 orthologous groups present.

- RplA, Ribosomal protein L1 (COG0081): ISU00_RS01300 (WP_228852238.1, 230 aa)
- RplB, Ribosomal protein L2 (COG0090): ISU00_RS01840 (WP_228852339.1, 275 aa)
- RplC, Ribosomal protein L3 (COG0087): ISU00_RS01855 (WP_228852342.1, 205 aa)
- RplD, Ribosomal protein L4 (COG0088): ISU00_RS01850 (WP_228852341.1, 209 aa)
- RplE, Ribosomal protein L5 (COG0094): ISU00_RS01795 (WP_228852330.1, 183 aa)
- RplF, Ribosomal protein L6P/L9E (COG0097): ISU00_RS01780 (WP_228852327.1, 180 aa)
- RplI, Ribosomal protein L9 (COG0359): ISU00_RS13445 (WP_228851188.1, 153 aa)
- RplJ, Ribosomal protein L10 (COG0244): ISU00_RS01295 (WP_228852237.1, 173 aa)
- RplK, Ribosomal protein L11 (COG0080): ISU00_RS01305 (WP_228852239.1, 146 aa)
- RplL, Ribosomal protein L7/L12 (COG0222): ISU00_RS01290 (WP_228852236.1, 126 aa)
- RplM, Ribosomal protein L13 (COG0102): ISU00_RS03525 (WP_228853710.1, 151 aa)
- RplN, Ribosomal protein L14 (COG0093): ISU00_RS01805 (WP_228852332.1, 122 aa)
- RplO, Ribosomal protein L15 (COG0200): ISU00_RS01760 (WP_228852323.1, 150 aa)
- RplP, Ribosomal protein L16/L10AE (COG0197): ISU00_RS01820 (WP_228852335.1, 141 aa)
- RplQ, Ribosomal protein L17 (COG0203): ISU00_RS01720 (WP_228852316.1, 168 aa)
- RplR, Ribosomal protein L18 (COG0256): ISU00_RS01775 (WP_228852326.1, 118 aa)
- RplS, Ribosomal protein L19 (COG0335): ISU00_RS00065 (WP_228852006.1, 116 aa)
- RplT, Ribosomal protein L20 (COG0292): ISU00_RS00175 (WP_228852022.1, 114 aa)
- RplU, Ribosomal protein L21 (COG0261): ISU00_RS04270 (WP_228852806.1, 246 aa)
- RplV, Ribosomal protein L22 (COG0091): ISU00_RS01830 (WP_228852337.1, 135 aa)
- RplW, Ribosomal protein L23 (COG0089): ISU00_RS01845 (WP_228852340.1, 96 aa)
- RplX, Ribosomal protein L24 (COG0198): ISU00_RS01800 (WP_228852331.1, 103 aa)
- RplY, Ribosomal protein L25 (general stress protein Ctc) (COG1825): ISU00_RS03840 (WP_228852721.1, 219 aa)
- RpmA, Ribosomal protein L27 (COG0211): ISU00_RS04265 (WP_228852805.1, 86 aa)
- RpmB, Ribosomal protein L28 (COG0227): ISU00_RS01090 (WP_228852198.1, 78 aa)
- RpmC, Ribosomal protein L29 (COG0255): ISU00_RS01815 (WP_228852334.1, 63 aa)
- RpmD, Ribosomal protein L30/L7E (COG1841): ISU00_RS01765 (WP_228852324.1, 61 aa)
- RpmE, Ribosomal protein L31 (COG0254): ISU00_RS13215 (WP_228851143.1, 83 aa)
- RpmF, Ribosomal protein L32 (COG0333): ISU00_RS04700 (WP_228852887.1, 67 aa)
- RpmG, Ribosomal protein L33 (COG0267): ISU00_RS01085 (WP_228852197.1, 60 aa)
- RpmH, Ribosomal protein L34 (COG0230): ISU00_RS13270 (WP_228851154.1, 53 aa)
- RpmI, Ribosomal protein L35 (COG0291): ISU00_RS00170 (WP_228852021.1, 65 aa)
- RpmJ, Ribosomal protein L36 (COG0257): ISU00_RS01745 (WP_228852321.1, 38 aa)
